# Protein biosynthesis > ribosome biogenesis > ribosome assembly

Organism: Ceratophyllum demersum
Source: MapMan bin assignment (PLAZA 5.0)

Protein biosynthesis > ribosome biogenesis > ribosome assembly > ribosomal protein arginine N-methyltransferase (PRMT3) (1):
- CDE02G3921

Identifier: 17.1.4
Parent bin: Protein biosynthesis > ribosome biogenesis
Child terms with annotated genes: Protein biosynthesis > ribosome biogenesis > ribosome assembly > ribosomal protein arginine N-methyltransferase (PRMT3) (1)
